Glutathione metabolism in Dermatophilus congolensis

Class: Sulfur metabolism. Proteins placed by automatic annotation (unreviewed entries).

Member: glutathione gamma-glutamate hydrolase (EC 3.4.19.13); gamma-glutamyltransferase (EC 2.3.2.2). Genes: ggt_2 (SAMEA4475696_01831, A0A239VMI1)
  an S-substituted glutathione + H2O = an S-substituted L-cysteinylglycine + L-glutamate [RHEA:59468]
  glutathione + H2O = L-cysteinylglycine + L-glutamate [RHEA:28807]
  an N-terminal (5-L-glutamyl)-[peptide] + an alpha-amino acid = 5-L-glutamyl amino acid + an N-terminal L-alpha-aminoacyl-[peptide] [RHEA:23904]
